Organism: Segatella salivae DSM 15606. Proteins placed by automatic annotation (unreviewed entries).

Sub-pathway: L-leucine from 3-methyl-2-oxobutanoate
Step 4 of 4: branched-chain-amino-acid transaminase (EC 2.6.1.42). Genes: ilvE (HMPREF9420_0990, E6MNC2)
  L-leucine + 2-oxoglutarate = 4-methyl-2-oxopentanoate + L-glutamate [RHEA:18321]
  L-valine + 2-oxoglutarate = 3-methyl-2-oxobutanoate + L-glutamate [RHEA:24813]
  L-isoleucine + 2-oxoglutarate = (S)-3-methyl-2-oxopentanoate + L-glutamate [RHEA:24801]

Pathway: L-leucine biosynthesis (amino-acid biosynthesis) in Segatella salivae DSM 15606.
